Organism: Bifidobacterium aerophilum. Proteins placed by automatic annotation (unreviewed entries).

Other members. Genes: GFD25_00860 (A0A6N9Z1S1), pafA (GFD25_00855, A0A6N9Z279)

Pathway: proteasomal Pup-dependent pathway (protein degradation) in Bifidobacterium aerophilum.
